# Peroxisome - Bartonella grahamii
KEGG pathway bgr04146
Organism: Bartonella grahamii (Prokaryotes > Bacteria > Alphaproteobacteria > Bartonella)
Projected from a reference pathway through KEGG orthologs, so not all of it need apply to this organism.
Class: Cellular Processes > Transport and catabolism

Genes
icdA (Bgr_12280): isocitrate dehydrogenase [K00031; EC 1.1.1.42]
sodC (Bgr_10710): superoxide dismutase (Cu-Zn) [K04565; EC 1.15.1.1]
sodB (Bgr_04980): superoxide dismutase [K04564; EC 1.15.1.1]
